# 676757664 targets

Organism: Sisymbrium irio
Source: PlantRegMap
Method: promoter motif matches that lie in conserved elements or pass the FunTFBS conservation filter

Targets with a functional binding site (FunTFBS) (17):
676708374, 676714200, 676714438, 676716706, 676719480, 676731734, 676738256, 676743886, 676755036, 676765052, 676770560, 676772002, 676777232, 676785028, 676789182, 676793150, 676794018

Targets with a motif in a conserved element (169):
676733088 676760258 676753178 676748190 676721544 676787678 676714812 676742386 676726978 676725546 676713236 676727500 676734920 676786210 676792910 676717812 676728128 676741306 676793120 676775936 676792728 676710892 676733866 676772230 676727644
676724790 676715086 676753302 676728384 676763674 676739838 676726844 676792886 676760852 676739686 676764548 676714866 676757004 676730722 676737862 676710682 676763566 676748916 676781458 676750070 676746568 676727254 676712530 676793208 676756780
676732632 676783706 676760898 676776240 676746570 676738094 676758744 676779376 676725878 676721220 676718614 676729964 676732818 676730720 676775082 676748874 676752524 676777148 676743650 676765660 676784672 676757392 676789022 676740362 676779900
676723276 676721286 676779974 676746586 676745236 676792436 676708834 676746002 676784558 676714914 676732294 676723284 676758010 676745442 676730436 676727342 676761878 676743456 676755910 676707868 676712556 676729450 676751584 676773246 676772716
676789324 676746332 676742296 676773810 676734822 676750282 676748280 676733018 676784474 676764782 676758640 676782364 676727424 676744876 676784688 676773472 676761438 676718166 676765398 676791882 676752208 676781100 676762880 676721032 676751582
676758186 676723724 676776132 676752788 676732538 676736764 676786784 676774652 676715090 676735960 676751964 676719376 676713052 676733548 676788986 676712596 676765942 676766562 676788838 676743298 676757032 676772568 676709066 676751580 676780706
676727332 676761332 676722184 676750074 676751232 676744922 676744898 676737800 676784650 676752380 676773812 676732582 676746418 676722162 676753250 676793502 676756868 676756708 676722920
